Organism: Corynebacterium alimapuense. Proteins placed by automatic annotation (unreviewed entries).

Sub-pathway: dUMP from dCTP
Step 1 of 1: dCTP deaminase (dUMP-forming) (EC 3.5.4.30). Genes: dcd (C5L39_00925, A0A3M8K9T7)
  dCTP + 2 H2O = dUMP + NH4(+) + diphosphate [RHEA:19205]

Sub-pathway: dUMP from dCTP (dUTP route)
Step 2 of 2: dUTP diphosphatase (EC 3.6.1.23). Genes: dut (C5L39_02680, A0A3M8K807)
  dUTP + H2O = dUMP + diphosphate + H(+) [RHEA:10248]

Pathway: dUMP biosynthesis (pyrimidine metabolism) in Corynebacterium alimapuense.
